Protoheme biosynthesis in Candidatus Protochlamydia naegleriophila

Class: Porphyrin-containing compound metabolism. Proteins placed by automatic annotation (unreviewed entries).

Sub-pathway: protoheme from protoporphyrin-IX
Step 1 of 1: protoporphyrin ferrochelatase (EC 4.98.1.1); coproporphyrin ferrochelatase (EC 4.99.1.9). Genes: hemH (PNK_1020, A0A0U5ER65)
  heme b + 2 H(+) = protoporphyrin IX + Fe(2+) [RHEA:22584]
  Fe-coproporphyrin III + 2 H(+) = coproporphyrin III + Fe(2+) [RHEA:49572]

Not placed at a step:
Member: coproporphyrinogen III oxidase (coproporphyrin-forming) (EC 1.3.3.15). Genes: hemY (PNK_2058, A0A0U5JDS3)
  coproporphyrinogen III + 3 O2 = coproporphyrin III + 3 H2O2 [RHEA:43436]
